One subsystem of EMBL GEMs Mycobacterium intermedium DSM 44049, a genome-scale metabolic model of Mycobacterium intermedium DSM 44049: 9 reactions and 18 genes.
The model file names no subsystems; reactions are grouped by the subsystem or pathway that their identifiers have in BiGG, VMH, KEGG or MetaCyc, so a group may be only a fragment of its pathway.

reaction | equation | compartment | EC | gene rule | PMID
Alanyl aminopeptidase (cys-gly) | Cys-Gly + H2O → L-Cysteine + Glycine | cytosol | 3.4.13.18 | WP_069417367.1 or WP_069420041.1 or WP_069420680.1 | -
Cysteine Desulfhydrase | L-Cysteine + H2O → Hydrogen sulfide + Ammonium + Pyruvate | cytosol | 4.4.1.8 | WP_069420863.1 | -
Cysteine synthase | O-Acetyl-L-serine + Hydrogen sulfide → Acetate + L-Cysteine + H+ | cytosol | 2.5.1.65 | WP_069417998.1 or WP_069418138.1 or WP_069420800.1 | -
Cysteine desulfurase | L-Cysteine → L-Alanine + Sulfur | cytosol | - | WP_069420680.1 | -
Sulfate adenyltransferase | ATP + GTP + H2O + Sulfate → Adenosine 5'-phosphosulfate + GDP + Phosphate + Diphosphate | cytosol | 2.7.7.4 | WP_069420816.1 or (WP_069418841.1 and WP_069418842.1) | -
Adenylyl-sulfate kinase | Adenosine 5'-phosphosulfate + ATP → ADP + H+ + 3'-Phosphoadenylyl sulfate | cytosol | 2.7.1.25 | WP_069418841.1 and WP_069418842.1 | -
Phosphoadenylyl-sulfate reductase (thioredoxin) | 3'-Phosphoadenylyl sulfate + Reduced thioredoxin → 2 H+ + Adenosine 3',5'-bisphosphate + Sulfite + Oxidized thioredoxin | cytosol | 1.8.4.8 | WP_069419885.1 or WP_069420540.1 or WP_069420682.1 or WP_069421180.1 | -
3',5'-bisphosphate nucleotidase | H2O + Adenosine 3',5'-bisphosphate → AMP + Phosphate | cytosol | 3.1.3.7 | WP_069418840.1 or WP_069422084.1 | -
Serine O-acetyltransferase | Acetyl-CoA + L-Serine ⇌ O-Acetyl-L-serine + CoA | cytosol | 2.3.1.30 | WP_069418474.1 or WP_069420782.1 | -

Genes: WP_069418841.1, WP_069418842.1, WP_069417367.1, WP_069420041.1, WP_069420680.1, WP_069418840.1, WP_069422084.1, WP_069420863.1, WP_069417998.1, WP_069418138.1, WP_069420800.1, WP_069419885.1, WP_069420540.1, WP_069420682.1, WP_069421180.1, WP_069420816.1, WP_069418474.1, WP_069420782.1

Subsystem: Cysteine Metabolism